Butanoate metabolism in Heliomicrobium gestii

Class: Lipid metabolism. Proteins placed by automatic annotation (unreviewed entries).

Member. Genes: GTO89_02805 (A0A845L9M0)
  butanoate + acetyl-CoA = butanoyl-CoA + acetate [RHEA:30071]
